Organism: Sitta europaea. Proteins placed by automatic annotation (unreviewed entries).

Sub-pathway: phosphatidylcholine from phosphocholine
Step 1 of 2: choline-phosphate cytidylyltransferase (EC 2.7.7.15). Genes: Pcyt1b (SITEUR_R05683, A0A7L1V5N8), Pcyt1a (SITEUR_R04906, A0A7L1VMY7)
  phosphocholine + CTP + H(+) = CDP-choline + diphosphate [RHEA:18997]

Not placed at a step:
Member. Genes: Pemt (SITEUR_R05649, A0A7L1V510)
  1,2-di-(9Z-octadecenoyl)-sn-glycero-3-phosphoethanolamine + S-adenosyl-L-methionine = 1,2-di-(9Z-octadecenoyl)-sn-glycero-3-phospho-N-methylethanolamine + S-adenosyl-L-homocysteine + H(+) [RHEA:70619]
  1,2-di-(9Z,12Z-octadecadienoyl)-sn-glycero-3-phospho-N,N-dimethylethanolamine + S-adenosyl-L-methionine = 1,2-di-(9Z,12Z-octadecadienoyl)-sn-glycero-3-phosphocholine + S-adenosyl-L-homocysteine + H(+) [RHEA:70747]
  1,2-di-(9Z,12Z-octadecadienoyl)-sn-glycero-3-phosphoethanolamine + S-adenosyl-L-methionine = 1,2-di-(9Z,12Z-octadecadienoyl)-sn-glycero-3-phospho-N-methylethanolamine + S-adenosyl-L-homocysteine + H(+) [RHEA:70739]
  1-hexadecanoyl-2-(4Z,7Z,10Z,13Z,16Z,19Z-docosahexaenoyl)-sn-glycero-3-phosphoethanolamine + S-adenosyl-L-methionine = 1-hexadecanoyl-2-(4Z,7Z,10Z,13Z,16Z,19Z-docosahexaenoyl)-sn-glycero-3-phospho-N-methylethanolamine + S-adenosyl-L-homocysteine + H(+) [RHEA:70763]
  1,2-di-(9Z,12Z,15Z-octadecatrienoyl)-sn-glycero-3-phospho-N,N-dimethylethanolamine + S-adenosyl-L-methionine = 1,2-di-(9Z,12Z,15Z-octadecatrienoyl)-sn-glycero-3-phosphocholine + S-adenosyl-L-homocysteine + H(+) [RHEA:70759]
  1-hexadecanoyl-2-(4Z,7Z,10Z,13Z,16Z,19Z-docosahexaenoyl)-sn-glycero-3-phospho-N-methylethanolamine + S-adenosyl-L-methionine = 1-hexadecanoyl-2-(4Z,7Z,10Z,13Z,16Z,19Z-docosahexaenoyl)-sn-glycero-3-phospho-N,N-dimethylethanolamine + S-adenosyl-L-homocysteine + H(+) [RHEA:70767]
  1,2-di-(9Z,12Z,15Z-octadecatrienoyl)-sn-glycero-3-phospho-N-methylethanolamine + S-adenosyl-L-methionine = 1,2-di-(9Z,12Z,15Z-octadecatrienoyl)-sn-glycero-3-phospho-N,N-dimethylethanolamine + S-adenosyl-L-homocysteine + H(+) [RHEA:70755]
  1-hexadecanoyl-2-(4Z,7Z,10Z,13Z,16Z,19Z-docosahexaenoyl)-sn-glycero-3-phospho-N,N-dimethylethanolamine + S-adenosyl-L-methionine = 1-hexadecanoyl-2-(4Z,7Z,10Z,13Z,16Z,19Z-docosahexaenoyl)-sn-glycero-3-phosphocholine + S-adenosyl-L-homocysteine + H(+) [RHEA:70771]
  1,2-di-(9Z,12Z-octadecadienoyl)-sn-glycero-3-phospho-N-methylethanolamine + S-adenosyl-L-methionine = 1,2-di-(9Z,12Z-octadecadienoyl)-sn-glycero-3-phospho-N,N-dimethylethanolamine + S-adenosyl-L-homocysteine + H(+) [RHEA:70743]
  1,2-di-(9Z-octadecenoyl)-sn-glycero-3-phospho-N-methylethanolamine + S-adenosyl-L-methionine = 1,2-di-(9Z-octadecenoyl)-sn-glycero-3-phospho-N,N-dimethylethanolamine + S-adenosyl-L-homocysteine + H(+) [RHEA:46112]
  1,2-di-(9Z-octadecenoyl)-sn-glycero-3-phospho-N,N-dimethylethanolamine + S-adenosyl-L-methionine = 1,2-di-(9Z-octadecenoyl)-sn-glycero-3-phosphocholine + S-adenosyl-L-homocysteine + H(+) [RHEA:70623]
  1,2-di-(9Z,12Z,15Z-octadecatrienoyl)-sn-glycero-3-phosphoethanolamine + S-adenosyl-L-methionine = 1,2-di-(9Z,12Z,15Z-octadecatrienoyl)-sn-glycero-3-phospho-N-methylethanolamine + S-adenosyl-L-homocysteine + H(+) [RHEA:70751]

Pathway: phosphatidylcholine biosynthesis (phospholipid metabolism) in Sitta europaea.
